# Bacterial chemotaxis - Enterococcus gallinarum
KEGG pathway ega02030
Organism: Enterococcus gallinarum (Prokaryotes > Bacteria > Bacilli > Enterococcus)
Genes are placed on KEGG's reference pathway by orthology. The organism may not use every step.
Class: Cellular Processes > Cell motility

Interactions and regulation (reference wiring, genes placed by orthology)
AL523_05700 [cheA] activates AL523_05710 [cheY] and AL523_05690 [cheB] by phosphorylation.
AL523_05690 [cheB] activates and inhibits AL523_05675 [mcp]/AL523_05535 [mcp] by demethylation.
AL523_05675 [mcp]/AL523_05535 [mcp] activates the complex of AL523_05680 [cheW]/AL523_05715 [cheW] + AL523_05700 [cheA].
AL523_05710 [cheY] acts indirectly on the complex of AL523_05725 [fliN] + fliM + AL523_05575 [fliG].
AL523_05710 [cheY] dissociates from AL523_05705 [cheC].
AL523_05705 [cheC] binds AL523_05685 [cheD].
AL523_05685 [cheD] activates AL523_05675 [mcp]/AL523_05535 [mcp].
The complex of AL523_05725 [fliN] + fliM + AL523_05575 [fliG] acts indirectly on the complex of AL523_05545 [motA] + AL523_05540 [motB].
AL523_05695 [cheR] activates and inhibits AL523_05675 [mcp]/AL523_05535 [mcp] by methylation.
AL523_05725 [fliN] inhibits AL523_05710 [cheY] by dephosphorylation.

Genes
AL523_05675: chemotaxis protein [K03406]
AL523_05535: methyl-accepting chemotaxis protein [K03406]
AL523_05700: chemotaxis protein CheA [K03407; EC 2.7.13.3]
AL523_05680: chemotaxis protein CheW [K03408]
AL523_05715: chemotaxis protein CheW [K03408]
AL523_05710: response regulator [K03413]
AL523_05705: chemotaxis protein CheC [K03410]
AL523_05690: chemotaxis response regulator protein-glutamate methylesterase [K03412; EC 3.1.1.61, 3.5.1.44]
AL523_05685: chemotaxis protein CheD [K03411; EC 3.5.1.44]
AL523_05695: protein-glutamate O-methyltransferase CheR [K00575; EC 2.1.1.80]
AL523_05575: flagellar motor switch protein FliG [K02410]
fliM (AL523_05720): flagellar motor switch protein FliM [K02416]
AL523_05725: flagellar motor switch phosphatase FliY [K02417]
AL523_05545: flagellar motor protein MotA [K02556]
AL523_05540: flagellar motor protein MotB [K02557]
